Phosphonate and phosphinate metabolism in Candida dubliniensis (strain CD36 / ATCC MYA-646 / CBS 7987 / NCPF 3949 / NRRL Y-17841)
Subsystem of Path2Models BMID000000140230, a genome-scale metabolic model of Candida dubliniensis (strain CD36 / ATCC MYA-646 / CBS 7987 / NCPF 3949 / NRRL Y-17841). It holds 1 reaction and 1 gene.
The model assigns no subsystems; reactions are grouped by the KEGG pathway of their KEGG reaction, so a group may be only a fragment of its pathway. Arrows are two-way because the pipeline did not curate directions.

reaction | equation | compartment | EC | gene rule | PMID
MNXR55321_i: CTP:ethanolamine-phosphate cytidylyltransferase | H(+) + diphosphate(3-) + CMP-2-aminoethylphosphonate ⇌ (2-aminoethyl)phosphonic acid zwitterion + CTP(3-) | intracellular | 2.7.7.14 | MUQ1 | -